A KEGG organism pathway
Organism: Methylophilus sp. TWE2 (Prokaryotes > Bacteria > Betaproteobacteria > Methylophilus)
Genes are placed on KEGG's reference pathway by orthology. The organism may not use every step.

[Genes]
  ACJ67_09290: DNA mismatch repair protein MutS [K03555]
  mutL (ACJ67_07220): DNA mismatch repair protein [K03572]
  ACJ67_02955: DNA helicase [K03657; EC 5.6.2.4]
  ACJ67_05225: exodeoxyribonuclease VII large subunit [K03601; EC 3.1.11.6]
  ACJ67_03135: exodeoxyribonuclease VII small subunit [K03602; EC 3.1.11.6]
  ACJ67_05180: single-stranded DNA exonuclease [K07462; EC 3.1.-.-]
  ACJ67_14000: single-stranded DNA-binding protein [K03111]
  dnaE (ACJ67_07330): DNA polymerase III subunit alpha [K02337; EC 2.7.7.7]
  ACJ67_00010: DNA polymerase III subunit beta [K02338; EC 2.7.7.7]
  ACJ67_07145: DNA polymerase III subunit gamma/tau [K02343; EC 2.7.7.7]
  ACJ67_10145: DNA polymerase III subunit delta [K02340; EC 2.7.7.7]
  ACJ67_08425: DNA polymerase III subunit delta' [K02341; EC 2.7.7.7]
  ACJ67_03455: DNA polymerase III subunit epsilon [K02342; EC 2.7.7.7]
  ACJ67_07585: DNA polymerase III subunit epsilon [K02342; EC 2.7.7.7]
  ACJ67_01870: hypothetical protein [K02339; EC 2.7.7.7]
  ligA (ACJ67_07625): NAD-dependent DNA ligase LigA [K01972; EC 6.5.1.2]

Name of this pathway: Mismatch repair - Methylophilus sp. TWE2
KEGG pathway meu03430
Class: Genetic Information Processing > Replication and repair
